Phosphatidylcholine biosynthesis in Candida albicans SC5314

Class: Phospholipid metabolism. Proteins placed by automatic annotation (unreviewed entries).

Member: phosphatidyl-N-methylethanolamine N-methyltransferase (EC 2.1.1.71). Genes: OPI3 (CAALFM_C306570CA, A0A1D8PKM5)
  a 1,2-diacyl-sn-glycero-3-phospho-N-methylethanolamine + S-adenosyl-L-methionine = a 1,2-diacyl-sn-glycero-3-phospho-N,N-dimethylethanolamine + S-adenosyl-L-homocysteine + H(+) [RHEA:32735]
  a 1,2-diacyl-sn-glycero-3-phospho-N,N-dimethylethanolamine + S-adenosyl-L-methionine = a 1,2-diacyl-sn-glycero-3-phosphocholine + S-adenosyl-L-homocysteine + H(+) [RHEA:32739]
